Organism: Citrus clementina
Source: MapMan bin assignment (PLAZA 5.0)

Violaxanthin de-epoxidase (1):
- LOC18049272 (violaxanthin de-epoxidase, chloroplastic)

Zeaxanthin epoxidase (2):
- LOC18036737 (zeaxanthin epoxidase, chloroplastic)
- LOC18036921 (zeaxanthin epoxidase, chloroplastic)

MapMan bin: Photosynthesis > photophosphorylation > photosystem II > photosynthetic acclimation > non-photochemical quenching (NPQ) > qE/qZ-type quenching > xanthophyll cycle
Identifier: 1.1.1.5.3.1.2
Parent bin: Photosynthesis > photophosphorylation > photosystem II > photosynthetic acclimation > non-photochemical quenching (NPQ) > qE/qZ-type quenching
Child terms with annotated genes: Photosynthesis > photophosphorylation > photosystem II > photosynthetic acclimation > non-photochemical quenching (NPQ) > qE/qZ-type quenching > xanthophyll cycle > violaxanthin de-epoxidase (VDE) (1); Photosynthesis > photophosphorylation > photosystem II > photosynthetic acclimation > non-photochemical quenching (NPQ) > qE/qZ-type quenching > xanthophyll cycle > zeaxanthin epoxidase (ZEP) (2)
